A KEGG organism pathway
Organism: Actinotignum urinale (Prokaryotes > Bacteria > Actinomycetota > Actinotignum)
Projected from a reference pathway through KEGG orthologs, so not all of it need apply to this organism.
Only part of this genome's gene assignments is listed here.

[Reactions]
- 5-(5-Phospho-D-ribosylaminoformimino)-1-(5-phosphoribosyl)-imidazole-4-carboxamide <=> N-(5'-Phospho-D-1'-ribulosylformimino)-5-amino-1-(5''-phospho-D-ribosyl)-4-imidazolecarboxamide (R04640, EC 5.3.1.16). Catalysed by phosphoribosyl isomerase A: CJ184_006690.
- 3-(Imidazol-4-yl)-2-oxopropyl phosphate <=> L-Histidinol phosphate. L-Histidinol phosphate + 2-Oxoglutarate <=> 3-(Imidazol-4-yl)-2-oxopropyl phosphate + L-Glutamate (R03243, EC 2.6.1.9). Catalysed by histidinol-phosphate aminotransferase: CJ184_003180.

This pathway is Histidine metabolism - Actinotignum urinale.
KEGG pathway auu00340
Class: Metabolism > Amino acid metabolism
